AGORA2 Coprococcus eutactus ERR1022287: Cholesterol metabolism
Organism: Coprococcus eutactus ERR1022287
4 reactions and 3 genes.

1. Dimethylallyltranstransferase (DMATT), EC 2.5.1.1
   Dimethylallyl diphosphate + Isopentenyl diphosphate → Geranyl diphosphate + Diphosphate  (cytosol)
   Genes: unknown genes and ERR1022287.contigs.RAST.CDS.2217

2. Geranyltranstransferase (GRTT), EC 2.5.1.10
   Geranyl diphosphate + Isopentenyl diphosphate → Farnesyl diphosphate + Diphosphate  (cytosol)
   Genes: unknown gene and ERR1022287.contigs.RAST.CDS.2217 and unknown genes

3. Farnesyltranstransferase (FRTT), EC 2.5.1.29
   Farnesyl diphosphate + Isopentenyl diphosphate → 2-trans,6-trans,10-trans-geranylgeranyl diphosphate(3-) + Diphosphate  (cytosol)
   Genes: ERR1022287.contigs.RAST.CDS.1540

4. Farnesyltranstransferase (Trans, Trans, Cis-Geranylgeranyl Diphosphate-Generating) (FT), EC 2.5.1.-
   Farnesyl diphosphate + Isopentenyl diphosphate → Diphosphate + trans,trans,cis-Geranylgeranyl diphosphate  (cytosol)
   Genes: ERR1022287.contigs.RAST.CDS.1665